Vesicle trafficking > post-Golgi trafficking > vesicle tethering > RAB-GTPase membrane association > RAB-GTPase geranylgeranyltransferase (RGT) complex > subunit alpha
Carpinus fangiana, MapMan bin assignment (PLAZA 5.0)

Identifier: 22.3.4.4.1.1
Parent bin: Vesicle trafficking > post-Golgi trafficking > vesicle tethering > RAB-GTPase membrane association > RAB-GTPase geranylgeranyltransferase (RGT) complex

Genes assigned to this bin (1):
- Cfa003049
